Organism: Colwellia chukchiensis. Proteins placed by automatic annotation (unreviewed entries).

Sub-pathway: XMP from IMP
Step 1 of 1: IMP dehydrogenase (EC 1.1.1.205). Genes: guaB (SAMN05216262_102220, A0A1H7JH43)
  IMP + NAD(+) + H2O = XMP + NADH + H(+) [RHEA:11708]

Pathway: XMP biosynthesis via de novo pathway (purine metabolism) in Colwellia chukchiensis.
